One subsystem of EMBL GEMs Spirochaeta thermophila DSM 6578, a genome-scale metabolic model of Spirochaeta thermophila DSM 6578: 9 reactions and 11 genes.
The model file names no subsystems; reactions are grouped by the subsystem or pathway that their identifiers have in BiGG, VMH, KEGG or MetaCyc, so a group may be only a fragment of its pathway.

reaction | equation | compartment | EC | gene rule | PMID
Histidinol-phosphatase | H2O + L-Histidinol phosphate → L-Histidinol + Phosphate | cytosol | 3.1.3.15 | WP_014624328.1 or WP_014625345.1 | -
Histidinol dehydrogenase | H2O + L-Histidinol + 2 Nicotinamide adenine dinucleotide → 3 H+ + L-Histidine + 2 Nicotinamide adenine dinucleotide - reduced | cytosol | 1.1.1.23 | WP_014624011.1 | -
Phosphoribosylpyrophosphate synthetase | ATP + Alpha-D-Ribose 5-phosphate ⇌ AMP + H+ + 5-Phospho-alpha-D-ribose 1-diphosphate | cytosol | 2.7.6.1 | WP_014624476.1 | -
ATP phosphoribosyltransferase | ATP + 5-Phospho-alpha-D-ribose 1-diphosphate → Diphosphate + 1-(5-Phosphoribosyl)-ATP | cytosol | 2.4.2.17 | WP_014624970.1 | -
Phosphoribosyl-ATP pyrophosphatase | H2O + 1-(5-Phosphoribosyl)-ATP → H+ + Diphosphate + 1-(5-Phosphoribosyl)-AMP | cytosol | 3.6.1.31 | WP_014623812.1 or WP_014624309.1 | -
Phosphoribosyl-AMP cyclohydrolase | H2O + 1-(5-Phosphoribosyl)-AMP → 1-(5-Phosphoribosyl)-5-[(5-phosphoribosylamino)methylideneamino]imidazole-4-carboxamide | cytosol | 3.5.4.19 | WP_014624309.1 | -
1-(5-phosphoribosyl)-5-[(5-phosphoribosylamino)methylideneamino)imidazole-4-carboxamide isomerase | 1-(5-Phosphoribosyl)-5-[(5-phosphoribosylamino)methylideneamino]imidazole-4-carboxamide ⇌ 5-[(5-phospho-1-deoxyribulos-1-ylamino)methylideneamino]-1-(5-phosphoribosyl)imidazole-4-carboxamide | cytosol | 5.3.1.16 | WP_014623811.1 | -
Imidazole-glycerol-3-phosphate synthase | L-Glutamine + 5-[(5-phospho-1-deoxyribulos-1-ylamino)methylideneamino]-1-(5-phosphoribosyl)imidazole-4-carboxamide → 5-Amino-1-(5-Phospho-D-ribosyl)imidazole-4-carboxamide + D-erythro-1-(Imidazol-4-yl)glycerol 3-phosphate + L-Glutamate + H+ | cytosol | 4.1.3.- | WP_014625232.1 or (WP_014625231.1 and WP_014625232.1) | -
Imidazoleglycerol-phosphate dehydratase | D-erythro-1-(Imidazol-4-yl)glycerol 3-phosphate → H2O + 3-(Imidazol-4-yl)-2-oxopropyl phosphate | cytosol | 4.2.1.19 | WP_014624971.1 | -

Genes: WP_014624970.1, WP_014624011.1, WP_014624328.1, WP_014625345.1, WP_014625232.1, WP_014625231.1, WP_014624971.1, WP_014624309.1, WP_014623812.1, WP_014623811.1, WP_014624476.1

Subsystem: Histidine metabolism